Protein lipoylation via endogenous pathway in Rubripirellula obstinata

Class: Protein modification. Proteins placed by automatic annotation (unreviewed entries).

Sub-pathway: protein N(6)-(lipoyl)lysine from octanoyl-[acyl-carrier-protein]
Step 2 of 2: lipoyl synthase (EC 2.8.1.8). Genes: lipA (LF1_38480, A0A5B1CLZ6)
  [[Fe-S] cluster scaffold protein carrying a second [4Fe-4S](2+) cluster] + N(6)-octanoyl-L-lysyl-[protein] + 2 oxidized [2Fe-2S]-[ferredoxin] + 2 S-adenosyl-L-methionine + 4 H(+) = [[Fe-S] cluster scaffold protein] + N(6)-[(R)-dihydrolipoyl]-L-lysyl-[protein] + 4 Fe(3+) + 2 hydrogen sulfide + 2 5'-deoxyadenosine + 2 L-methionine + 2 reduced [2Fe-2S]-[ferredoxin] [RHEA:16585]
